Phosphotransferase system (PTS) - Bacillus carboniphilus
KEGG pathway bcao02060
Organism: Bacillus carboniphilus (Prokaryotes > Bacteria > Bacilli > Bacillus)
The steps and any description are KEGG's general ones. This genome's genes are matched to them by orthology.
Class: Environmental Information Processing > Membrane transport

The phosphoenolpyruvate (PEP)-dependent phosphotransferase system (PTS) is a major mechanism used by bacteria for uptake of carbohydrates, particularly hexoses, hexitols, and disaccharides, where the source of energy is from PEP. The PTS consists of two general components, enzyme I (EI) and histidine phosphocarrier protein (HPr), and of membrane-bound sugar specific permeases (enzymes II). Each enzyme II (EII) complex consists of one or two hydrophobic integral membrane domains (domains C and D) and two hydrophilic domains (domains A and B). EII complexes may exist as distinct proteins or as a single multidomain protein. The PTS catalyzes the uptake of carbohydrates and their conversion into their respective phosphoesters during transport. There are four successive phosphoryl transfers in the PTS. Initial autophosphorylation of EI, using PEP as a substrate, is followed by transfer of the phosphoryl group from EI to HPr. EIIA catalyzes the self-phosphoryl transfer from HPr after which the phosphoryl group is transferred to histidine or cysteine residues of EIIB. The sugar is transported through the membrane-bound EIIC and is phosphorylated by the appropriate sugar-specific EIIB.

Interactions and regulation (reference wiring, genes placed by orthology):
LC087_02920 [ptsH] activates LC087_17090 [scrA] by phosphorylation.
LC087_17090 [scrA] is linked to Sucrose 6-phosphate (relation type not given).
pfkB is linked to beta-D-Fructose 1,6-bisphosphate (relation type not given).
Sucrose is linked to LC087_17090 [scrA] (relation type not given).

Genes:
LC087_02920: phosphocarrier protein HPr [K02784]
LC087_17090: sucrose-specific PTS transporter subunit IIBC [K02810; EC 2.7.1.211]
pfkB (LC087_10855): 1-phosphofructokinase [K00882; EC 2.7.1.56]
